67827.25 (emmamglass/ProbioticsAndWomensHealth): Pyruvate metabolism
Organism: Citrobacter werkmanii
20 reactions and 34 genes.
The model file names no subsystems; reactions are grouped by the subsystem or pathway that their identifiers have in BiGG, VMH, KEGG or MetaCyc, so a group may be only a fragment of its pathway.
The model names genes by KEGG entries, such as cie:AN232_17255. These are probably homologs, not this organism's own genes.

reaction | equation | compartment | EC | gene rule | PMID
(R)-S-Lactoylglutathione methylglyoxal-lyase (isomerizing) | (R)-S-Lactoylglutathione <-> GSH + 2-Oxopropanal | cytosol | 4.4.1.5 | cie:AN232_17255 or cfd:CFNIH1_17190 or gjf:M493_06915 | -
Glyoxalase Ii | H2O + (R)-S-Lactoylglutathione <-> D-Lactate + GSH + H+ | cytosol | 3.1.2.6 | srg:XF24_00487 or xtn:FD63_04315 or cfd:CFNIH1_14660 or roc:HF520_14930 or dwd:DSCW_49940 or cie:AN232_25405 | -
D-Lactate Dehydrogenase | NAD + D-Lactate <-> NADH + Pyruvate + H+ | cytosol | 1.1.1.28 | cfd:CFNIH1_18405 or cfd:CFNIH1_21925 | -
NTP:pyruvate O2-phosphotransferase | NTP + Pyruvate <-> NDP + Phosphoenolpyruvate + H+ | cytosol | 2.7.1.40 | cfd:CFNIH1_16880 or cfd:CFNIH1_20430 | -
Phosphoenolpyruvate Carboxylase | H2O + CO2 + Phosphoenolpyruvate <-> Phosphate + Oxaloacetate + H+ | cytosol | 4.1.1.31 | cie:AN232_03180 | -
(S)-Malate:(acceptor) oxidoreductase | FAD + L-Malate <-> Oxaloacetate + FADH2 | cytosol | 1.1.5.4 | cie:AN232_12700 | -
Aldehyde Dehydrogenase | H2O + NAD + 2-Oxopropanal <-> NADH + Pyruvate + 2 H+ | cytosol | 1.2.1.22, 1.2.1.23, 1.2.1.3 | cfd:CFNIH1_18360 | -
'malic' enzyme | NAD + L-Malate <-> NADH + CO2 + Pyruvate | cytosol | 1.1.1.38, 1.1.1.39 | cfd:CFNIH1_17900 or cif:AL515_18305 | -
Pyruvate:Ubiquinone Oxidoreductase | Ferricytochrome b1 + H2O + Pyruvate <-> Ferrocytochrome b1 + CO2 + Acetate + 2 H+ | cytosol | 1.2.5.1 | cie:AN232_13440 | -
ATP:acetate adenylyltransferase | Acetate + ATP -> Acetyl adenylate + PPi | cytosol | 6.2.1.1 | lok:Loa_02491 or hyb:Q5W_03760 or cfd:CFNIH1_08015 | -
Acetyl Adenylate:Coa Acetyltransferase | CoA + Acetyl adenylate <-> AMP + Acetyl-CoA + H+ | cytosol | 6.2.1.1 | lok:Loa_02491 or hyb:Q5W_03760 or cfd:CFNIH1_08015 | -
Malate Synthase | H2O + Acetyl-CoA + Glyoxalate -> L-Malate + CoA + H+ | cytosol | 2.3.3.9, 4.1.3.2 | cfd:CFNIH1_07665 | -
Malate Dehydrogenase (Oxaloacetate Decarboxylating) (Nadp+) | NADP + L-Malate <-> NADPH + CO2 + Pyruvate | cytosol | 1.1.1.40 | cfd:CFNIH1_23720 | -
ATP:pyruvate, water phosphotransferase | H2O + ATP + Pyruvate -> Phosphate + AMP + Phosphoenolpyruvate + 3 H+ | cytosol | 2.7.9.2 | cfd:CFNIH1_16725 | -
Pyruvate Formate Lyase | CoA + Pyruvate <-> Acetyl-CoA + Formate | cytosol | 2.3.1.54 | cfd:CFNIH1_14240 or cfd:CFNIH1_02825 or pds:CAY62_10190 or cfd:CFNIH1_14545 | -
Acetyl-CoA hydrolase | H2O + Acetyl-CoA -> CoA + Acetate + H+ | cytosol | 3.1.2.1 | lbi:LEPBI_I0851 | -
L-Lactate Dehydrogenase (Ferricytochrome) | 2 Cytochrome c3+ + L-Lactate <-> Pyruvate + 2 H+ + 2 Cytochrome c2+ | cytosol | 1.1.2.3 | cfd:CFNIH1_05640 | -
D-Lactaldehyde Dehydrogenase | D-Lactaldehyde + NAD <-> NADH + H+ + 2-Oxopropanal | cytosol | 1.1.1.21, 1.1.1.78, 1.1.1.79 | cie:AN232_20495 | -
Acylphosphatase | H2O + Acetylphosphate -> Phosphate + Acetate + H+ | cytosol | 3.6.1.7 | pecq:AD017_30410 or cfd:CFNIH1_14885 | -
(S)-lactaldehyde:NAD+ oxidoreductase | L-Lactaldehyde + H2O + NAD <-> L-Lactate + NADH + 2 H+ | cytosol | 1.2.1.-, 1.2.1.21, 1.2.1.22 | cfd:CFNIH1_18360 | -